# Lipid metabolism > glycerolipid biosynthesis > phosphatidate > lyso-glycerophospholipid acyltransferase

Organism: Eragrostis curvula
Source: MapMan bin assignment (PLAZA 5.0)

Genes assigned to this bin (1):
- EJB05_40049

Identifier: 5.2.1.5
Parent bin: Lipid metabolism > glycerolipid biosynthesis > phosphatidate
